A KEGG organism pathway
Organism: Actinacidiphila glaucinigra (Prokaryotes > Bacteria > Actinomycetota > Actinacidiphila)
Derived from the reference map by orthology, which does not show that the pathway is active here.

Reactions:
  Pretetramid => 6-Methylpretetramide. S-Adenosyl-L-methionine + Pretetramid <=> S-Adenosyl-L-homocysteine + 6-Methylpretetramide (R09189, EC 2.1.1.-). Catalysed by C-methyltransferase: OIE69_14265.
  7,9,12-Octaketide intermediate 3 => Octaketide bicyclic intermediate. 7,9,12-Octaketide intermediate 3 <=> Octaketide bicyclic intermediate + H2O (R09305, EC 4.-.-.-). Catalysed by cyclase: OIE69_30930.

The pathway described above: Biosynthesis of type II polyketide products - Actinacidiphila glaucinigra
KEGG pathway agla01057
Class: Metabolism > Metabolism of terpenoids and polyketides
